Organism: Saccharomonospora cyanea NA-134. Proteins placed by automatic annotation (unreviewed entries).

Sub-pathway: CDP-diacylglycerol from sn-glycerol 3-phosphate
Step 3 of 3: phosphatidate cytidylyltransferase (EC 2.7.7.41). Genes: SaccyDRAFT_1153 (H5XPL7)
  a 1,2-diacyl-sn-glycero-3-phosphate + CTP + H(+) = a CDP-1,2-diacyl-sn-glycerol + diphosphate [RHEA:16229]

Pathway: CDP-diacylglycerol biosynthesis (phospholipid metabolism) in Saccharomonospora cyanea NA-134.
